Galactose metabolism in Cnemophilus loriae

Class: Carbohydrate metabolism. Proteins placed by automatic annotation (unreviewed entries).

Member: aldose 1-epimerase (EC 5.1.3.3). Genes: Galm (CNELOR_R03278, A0A7K8ALG0)
  alpha-D-glucose = beta-D-glucose [RHEA:10264]
  alpha-D-galactose = beta-D-galactose [RHEA:28675]
Member: UDP-glucose--hexose-1-phosphate uridylyltransferase (EC 2.7.7.12). Genes: Galt (CNELOR_R11966, A0A7K8B2R5)
  alpha-D-galactose 1-phosphate + UDP-alpha-D-glucose = alpha-D-glucose 1-phosphate + UDP-alpha-D-galactose [RHEA:13989]
Member: UDP-glucose 4-epimerase (EC 5.1.3.2); UDP-N-acetylglucosamine 4-epimerase (EC 5.1.3.7). Genes: Gale (CNELOR_R10080, A0A7K8B7C7)
  UDP-alpha-D-glucose = UDP-alpha-D-galactose [RHEA:22168]
  UDP-N-acetyl-alpha-D-glucosamine = UDP-N-acetyl-alpha-D-galactosamine [RHEA:20517]
